CTP biosynthesis via de novo pathway in Capsicum baccatum

Class: Pyrimidine metabolism. Proteins placed by automatic annotation (unreviewed entries).

Sub-pathway: CTP from UDP
Step 2 of 2: CTP synthase (glutamine hydrolyzing) (EC 6.3.4.2). Genes: CQW23_04732 (A0A2G2XFG8), CQW23_02657 (A0A2G2XS24)
  UTP + L-glutamine + ATP + H2O = CTP + L-glutamate + ADP + phosphate + 2 H(+) [RHEA:26426]

Not placed at a step:
Other members. Genes: CQW23_21415 (A0A2G2VXY4), CQW23_07115 (A0A2G2X5B6)
